Menaquinone biosynthesis in Pseudoalteromonas espejiana

Class: Quinol/quinone metabolism. Proteins placed by automatic annotation (unreviewed entries).

Sub-pathway: menaquinol from 1,4-dihydroxy-2-naphthoate
Step 2 of 2: demethylmenaquinone methyltransferase (EC 2.1.1.163); 2-methoxy-6-polyprenyl-1,4-benzoquinol methylase (EC 2.1.1.201). Genes: ubiE (PES01_12620, A0A510XV39)
  a 2-demethylmenaquinol + S-adenosyl-L-methionine = a menaquinol + S-adenosyl-L-homocysteine + H(+) [RHEA:42640]
  a 2-methoxy-6-(all-trans-polyprenyl)benzene-1,4-diol + S-adenosyl-L-methionine = a 5-methoxy-2-methyl-3-(all-trans-polyprenyl)benzene-1,4-diol + S-adenosyl-L-homocysteine + H(+) [RHEA:28286]
